DNA replication in Amycolatopsis alkalitolerans

Class: Genetic information processing. Proteins placed by automatic annotation (unreviewed entries).

Member: ribonucleoside-diphosphate reductase (EC 1.17.4.1). Genes: FG385_22945 (A0A5C4LUV8), FG385_22950 (A0A5C4LX08)
  a 2'-deoxyribonucleoside 5'-diphosphate + [thioredoxin]-disulfide + H2O = a ribonucleoside 5'-diphosphate + [thioredoxin]-dithiol [RHEA:23252]
